# Novobiocin biosynthesis - Pantoea vagans C9-1
KEGG pathway pva00401
Organism: Pantoea vagans C9-1 (Prokaryotes > Bacteria > Enterobacteria > Pantoea)
Derived from the reference map by orthology, which does not show that the pathway is active here.
Class: Metabolism > Biosynthesis of other secondary metabolites

## Reactions
  L-Tyrosine <=> 3-(4-Hydroxyphenyl)pyruvate. L-Tyrosine + 2-Oxoglutarate <=> 3-(4-Hydroxyphenyl)pyruvate + L-Glutamate (R00734, EC 2.6.1.1, 2.6.1.57, 2.6.1.9). Catalysed by aspartate aminotransferase: aspC (Pvag_0754); histidinol-phosphate aminotransferase: hisC (Pvag_1953); aromatic-amino-acid transaminase: tyrB (Pvag_3525).
  Prephenate => 3-(4-Hydroxyphenyl)pyruvate. Prephenate + NAD+ <=> 3-(4-Hydroxyphenyl)pyruvate + CO2 + NADH + H+ (R01728, EC 1.3.1.12). Catalysed by chorismate mutase / prephenate dehydrogenase: tyrA (Pvag_2383).
